Phosphatidylglycerol biosynthesis in Rhodanobacter thiooxydans

Class: Phospholipid metabolism. Proteins placed by automatic annotation (unreviewed entries).

Sub-pathway: phosphatidylglycerol from CDP-diacylglycerol
Step 2 of 2: phosphatidylglycerophosphatase (EC 3.1.3.27). Genes: RHOFW104T7_05665 (A0A154QMI7)
  a 1,2-diacyl-sn-glycero-3-phospho-(1'-sn-glycero-3'-phosphate) + H2O = a 1,2-diacyl-sn-glycero-3-phospho-(1'-sn-glycerol) + phosphate [RHEA:33751]
